Organism: Oryza glaberrima
Source: PlantRegMap (part 3 of 4)

Genes with the motif in their promoter, continued:
EPlOGLG00000041001, EPlOGLG00000041005, EPlOGLG00000041014, EPlOGLG00000041022, EPlOGLG00000041030, EPlOGLG00000041031, EPlOGLG00000041041, EPlOGLG00000041055, EPlOGLG00000041060, EPlOGLG00000041075, EPlOGLG00000041081, EPlOGLG00000041084, EPlOGLG00000041086, EPlOGLG00000041088, EPlOGLG00000041107, EPlOGLG00000041122, EPlOGLG00000041143, G15, Ogla0085P19.24, Ogla0134B22.25, ORGLA01G0001200, ORGLA01G0001700, ORGLA01G0002200, ORGLA01G0002500, ORGLA01G0002700,
ORGLA01G0002800, ORGLA01G0003200, ORGLA01G0003500, ORGLA01G0003800, ORGLA01G0004400, ORGLA01G0004500, ORGLA01G0004600, ORGLA01G0005800, ORGLA01G0007600, ORGLA01G0007900, ORGLA01G0008400, ORGLA01G0010000, ORGLA01G0013400, ORGLA01G0015500, ORGLA01G0016500, ORGLA01G0018600, ORGLA01G0019000, ORGLA01G0021100, ORGLA01G0022600, ORGLA01G0022700, ORGLA01G0023000, ORGLA01G0023100, ORGLA01G0023400, ORGLA01G0023500, ORGLA01G0025500,
ORGLA01G0026100, ORGLA01G0026200, ORGLA01G0031700, ORGLA01G0032300, ORGLA01G0032500, ORGLA01G0032600, ORGLA01G0032700, ORGLA01G0032800, ORGLA01G0032900, ORGLA01G0033000, ORGLA01G0033100, ORGLA01G0035300, ORGLA01G0035800, ORGLA01G0036000, ORGLA01G0036100, ORGLA01G0036200, ORGLA01G0036500, ORGLA01G0037100, ORGLA01G0037200, ORGLA01G0040400, ORGLA01G0040700, ORGLA01G0042000, ORGLA01G0042800, ORGLA01G0043400, ORGLA01G0043700,
ORGLA01G0048000, ORGLA01G0048600, ORGLA01G0052000, ORGLA01G0052600, ORGLA01G0055600, ORGLA01G0055700, ORGLA01G0056300, ORGLA01G0056900, ORGLA01G0059700, ORGLA01G0059900, ORGLA01G0060100, ORGLA01G0060600, ORGLA01G0060700, ORGLA01G0061000, ORGLA01G0062700, ORGLA01G0065600, ORGLA01G0065900, ORGLA01G0067200, ORGLA01G0068500, ORGLA01G0069300, ORGLA01G0070500, ORGLA01G0071400, ORGLA01G0071800, ORGLA01G0072200, ORGLA01G0072300,
ORGLA01G0072600, ORGLA01G0072700, ORGLA01G0074500, ORGLA01G0074900, ORGLA01G0076100, ORGLA01G0076900, ORGLA01G0077100, ORGLA01G0077800, ORGLA01G0078000, ORGLA01G0078100, ORGLA01G0078600, ORGLA01G0079100, ORGLA01G0080100, ORGLA01G0084000, ORGLA01G0084200, ORGLA01G0086100, ORGLA01G0086300, ORGLA01G0089900, ORGLA01G0090200, ORGLA01G0091400, ORGLA01G0092700, ORGLA01G0094700, ORGLA01G0095200, ORGLA01G0096000, ORGLA01G0097100,
ORGLA01G0097500, ORGLA01G0098200, ORGLA01G0100300, ORGLA01G0101200, ORGLA01G0101300, ORGLA01G0102900, ORGLA01G0103400, ORGLA01G0105200, ORGLA01G0105400, ORGLA01G0105800, ORGLA01G0107000, ORGLA01G0107300, ORGLA01G0108200, ORGLA01G0108600, ORGLA01G0109100, ORGLA01G0110200, ORGLA01G0110400, ORGLA01G0110700, ORGLA01G0111700, ORGLA01G0111800, ORGLA01G0112100, ORGLA01G0112500, ORGLA01G0115400, ORGLA01G0115500, ORGLA01G0115800,
ORGLA01G0116300, ORGLA01G0116800, ORGLA01G0118200, ORGLA01G0118800, ORGLA01G0119100, ORGLA01G0120500, ORGLA01G0120900, ORGLA01G0122500, ORGLA01G0126500, ORGLA01G0126800, ORGLA01G0127300, ORGLA01G0128400, ORGLA01G0128800, ORGLA01G0129800, ORGLA01G0130100, ORGLA01G0130800, ORGLA01G0137400, ORGLA01G0137800, ORGLA01G0139200, ORGLA01G0140300, ORGLA01G0141200, ORGLA01G0141800, ORGLA01G0142200, ORGLA01G0143000, ORGLA01G0145100,
ORGLA01G0146600, ORGLA01G0148600, ORGLA01G0150600, ORGLA01G0151500, ORGLA01G0153700, ORGLA01G0154000, ORGLA01G0154500, ORGLA01G0154600, ORGLA01G0155300, ORGLA01G0155600, ORGLA01G0158000, ORGLA01G0159900, ORGLA01G0160700, ORGLA01G0161000, ORGLA01G0164100, ORGLA01G0164200, ORGLA01G0165600, ORGLA01G0165800, ORGLA01G0166800, ORGLA01G0168200, ORGLA01G0169700, ORGLA01G0173700, ORGLA01G0176400, ORGLA01G0177600, ORGLA01G0180300,
ORGLA01G0180400, ORGLA01G0180600, ORGLA01G0180800, ORGLA01G0181200, ORGLA01G0182600, ORGLA01G0189300, ORGLA01G0190100, ORGLA01G0191500, ORGLA01G0192800, ORGLA01G0195300, ORGLA01G0199000, ORGLA01G0199400, ORGLA01G0200000, ORGLA01G0200800, ORGLA01G0203500, ORGLA01G0204500, ORGLA01G0206500, ORGLA01G0207700, ORGLA01G0208700, ORGLA01G0209100, ORGLA01G0209800, ORGLA01G0210000, ORGLA01G0211200, ORGLA01G0213400, ORGLA01G0216100,
ORGLA01G0219000, ORGLA01G0222500, ORGLA01G0224700, ORGLA01G0228200, ORGLA01G0228600, ORGLA01G0230100, ORGLA01G0235100, ORGLA01G0236300, ORGLA01G0238600, ORGLA01G0240900, ORGLA01G0242200, ORGLA01G0242500, ORGLA01G0243700, ORGLA01G0244100, ORGLA01G0244300, ORGLA01G0244700, ORGLA01G0245300, ORGLA01G0247000, ORGLA01G0247400, ORGLA01G0249600, ORGLA01G0249700, ORGLA01G0250800, ORGLA01G0251200, ORGLA01G0251300, ORGLA01G0251600,
ORGLA01G0252800, ORGLA01G0253200, ORGLA01G0253300, ORGLA01G0254500, ORGLA01G0257400, ORGLA01G0257500, ORGLA01G0257800, ORGLA01G0259400, ORGLA01G0262200, ORGLA01G0266100, ORGLA01G0270600, ORGLA01G0272400, ORGLA01G0272800, ORGLA01G0273000, ORGLA01G0273400, ORGLA01G0277600, ORGLA01G0280600, ORGLA01G0284000, ORGLA01G0284100, ORGLA01G0290400, ORGLA01G0292200, ORGLA01G0293000, ORGLA01G0293900, ORGLA01G0295700, ORGLA01G0296300,
ORGLA01G0297200, ORGLA01G0297700, ORGLA01G0300200, ORGLA01G0300300, ORGLA01G0304100, ORGLA01G0304200, ORGLA01G0305100, ORGLA01G0306500, ORGLA01G0309000, ORGLA01G0309800, ORGLA01G0310200, ORGLA01G0312400, ORGLA01G0312800, ORGLA01G0313500, ORGLA01G0314700, ORGLA01G0315300, ORGLA01G0315800, ORGLA01G0317300, ORGLA01G0317500, ORGLA01G0318100, ORGLA01G0318300, ORGLA01G0318600, ORGLA01G0319200, ORGLA01G0321300, ORGLA01G0321400,
ORGLA01G0321900, ORGLA01G0322100, ORGLA01G0323500, ORGLA01G0324500, ORGLA01G0327900, ORGLA01G0332200, ORGLA01G0332600, ORGLA01G0332800, ORGLA01G0333900, ORGLA01G0336500, ORGLA01G0337200, ORGLA01G0339000, ORGLA01G0339200, ORGLA01G0340500, ORGLA01G0343900, ORGLA01G0344600, ORGLA01G0344800, ORGLA01G0345400, ORGLA01G0347100, ORGLA01G0347500, ORGLA01G0347600, ORGLA01G0350700, ORGLA01G0351800, ORGLA01G0353200, ORGLA01G0354500,
ORGLA01G0358400, ORGLA01G0359700, ORGLA01G0359900, ORGLA01G0360200, ORGLA01G0360700, ORGLA01G0362300, ORGLA01G0363000, ORGLA01G0364200, ORGLA01G0364300, ORGLA01G0364700, ORGLA01G0369500, ORGLA01G0369600, ORGLA01G0370900, ORGLA01G0371300, ORGLA01G0374000, ORGLA01G0375400, ORGLA01G0376400, ORGLA01G0379800, ORGLA01G0380900, ORGLA01G0381000, ORGLA01G0381900, ORGLA01G0384000, ORGLA01G0384900, ORGLA01G0385100, ORGLA01G0386100,
ORGLA01G0386700, ORGLA01G0387600, ORGLA01G0387800, ORGLA01G0387900, ORGLA01G0388000, ORGLA01G0389700, ORGLA01G0390600, ORGLA01G0390700, ORGLA01G0392400, ORGLA01G0392500, ORGLA01G0392900, ORGLA01G0393700, ORGLA01G0393800, ORGLA01G0394500, ORGLA01G0394700, ORGLA01G0395000, ORGLA01G0396000, ORGLA01G0396300, ORGLA01G0397900, ORGLA01G0398400, ORGLA01G0399100, ORGLA01G0400400, ORGLA01G0403000, ORGLA01G0403600, ORGLA01G0403900,
ORGLA01G0404100, ORGLA01G0404900, ORGLA01G0407300, ORGLA01G0407800, ORGLA01G0409000, ORGLA01G0410900, ORGLA01G0411100, ORGLA02G0000500, ORGLA02G0001400, ORGLA02G0001900, ORGLA02G0002500, ORGLA02G0002600, ORGLA02G0002800, ORGLA02G0004000, ORGLA02G0004100, ORGLA02G0007300, ORGLA02G0007500, ORGLA02G0008900, ORGLA02G0009100, ORGLA02G0009500, ORGLA02G0011000, ORGLA02G0013600, ORGLA02G0014600, ORGLA02G0015500, ORGLA02G0016700,
ORGLA02G0019500, ORGLA02G0019900, ORGLA02G0021400, ORGLA02G0021900, ORGLA02G0022900, ORGLA02G0023100, ORGLA02G0026900, ORGLA02G0027800, ORGLA02G0028300, ORGLA02G0028400, ORGLA02G0029000, ORGLA02G0029300, ORGLA02G0031200, ORGLA02G0032000, ORGLA02G0032800, ORGLA02G0033900, ORGLA02G0035800, ORGLA02G0036600, ORGLA02G0037400, ORGLA02G0037500, ORGLA02G0041500, ORGLA02G0042700, ORGLA02G0043100, ORGLA02G0045500, ORGLA02G0045800,
ORGLA02G0049000, ORGLA02G0051200, ORGLA02G0053300, ORGLA02G0054500, ORGLA02G0055600, ORGLA02G0056600, ORGLA02G0057000, ORGLA02G0057300, ORGLA02G0057400, ORGLA02G0058500, ORGLA02G0060200, ORGLA02G0062000, ORGLA02G0062200, ORGLA02G0064600, ORGLA02G0066100, ORGLA02G0066300, ORGLA02G0067600, ORGLA02G0068500, ORGLA02G0068600, ORGLA02G0069200, ORGLA02G0069900, ORGLA02G0070200, ORGLA02G0072700, ORGLA02G0072800, ORGLA02G0073200,
ORGLA02G0073400, ORGLA02G0073500, ORGLA02G0077000, ORGLA02G0077600, ORGLA02G0077700, ORGLA02G0079100, ORGLA02G0080900, ORGLA02G0081300, ORGLA02G0081800, ORGLA02G0084100, ORGLA02G0084300, ORGLA02G0084800, ORGLA02G0085400, ORGLA02G0087500, ORGLA02G0087700, ORGLA02G0088000, ORGLA02G0089200, ORGLA02G0089500, ORGLA02G0091900, ORGLA02G0092800, ORGLA02G0093300, ORGLA02G0094500, ORGLA02G0095700, ORGLA02G0099500, ORGLA02G0100900,
ORGLA02G0101700, ORGLA02G0101900, ORGLA02G0103300, ORGLA02G0104500, ORGLA02G0106600, ORGLA02G0107200, ORGLA02G0108800, ORGLA02G0110200, ORGLA02G0110700, ORGLA02G0113800, ORGLA02G0115100, ORGLA02G0115800, ORGLA02G0116300, ORGLA02G0117600, ORGLA02G0120800, ORGLA02G0121100, ORGLA02G0121400, ORGLA02G0122600, ORGLA02G0124600, ORGLA02G0129500, ORGLA02G0130000, ORGLA02G0130400, ORGLA02G0130800, ORGLA02G0132100, ORGLA02G0132300,
ORGLA02G0132700, ORGLA02G0133100, ORGLA02G0136600, ORGLA02G0136800, ORGLA02G0136900, ORGLA02G0138900, ORGLA02G0140200, ORGLA02G0145700, ORGLA02G0147000, ORGLA02G0148100, ORGLA02G0150100, ORGLA02G0151300, ORGLA02G0151700, ORGLA02G0152200, ORGLA02G0154100, ORGLA02G0158000, ORGLA02G0160900, ORGLA02G0161100, ORGLA02G0161700, ORGLA02G0165400, ORGLA02G0166300, ORGLA02G0166400, ORGLA02G0167400, ORGLA02G0168000, ORGLA02G0168300,
ORGLA02G0168800, ORGLA02G0169000, ORGLA02G0169100, ORGLA02G0169500, ORGLA02G0169800, ORGLA02G0173300, ORGLA02G0174700, ORGLA02G0175200, ORGLA02G0175300, ORGLA02G0175600, ORGLA02G0177400, ORGLA02G0178300, ORGLA02G0179800, ORGLA02G0181300, ORGLA02G0181500, ORGLA02G0183300, ORGLA02G0184400, ORGLA02G0187100, ORGLA02G0188200, ORGLA02G0189300, ORGLA02G0190200, ORGLA02G0190400, ORGLA02G0190700, ORGLA02G0191800, ORGLA02G0196300,
ORGLA02G0197600, ORGLA02G0200800, ORGLA02G0201700, ORGLA02G0203200, ORGLA02G0204200, ORGLA02G0210700, ORGLA02G0210800, ORGLA02G0210900, ORGLA02G0212000, ORGLA02G0213600, ORGLA02G0216100, ORGLA02G0217800, ORGLA02G0220100, ORGLA02G0220400, ORGLA02G0227500, ORGLA02G0228700, ORGLA02G0230600, ORGLA02G0231100, ORGLA02G0231300, ORGLA02G0231400, ORGLA02G0235300, ORGLA02G0235500, ORGLA02G0237400, ORGLA02G0239400, ORGLA02G0242600,
ORGLA02G0242800, ORGLA02G0243700, ORGLA02G0244900, ORGLA02G0245000, ORGLA02G0248100, ORGLA02G0248200, ORGLA02G0248300, ORGLA02G0249400, ORGLA02G0251300, ORGLA02G0251400, ORGLA02G0251700, ORGLA02G0253400, ORGLA02G0254600, ORGLA02G0254700, ORGLA02G0254900, ORGLA02G0256600, ORGLA02G0259100, ORGLA02G0262500, ORGLA02G0264800, ORGLA02G0267100, ORGLA02G0267400, ORGLA02G0267500, ORGLA02G0268300, ORGLA02G0272500, ORGLA02G0272700,
ORGLA02G0272800, ORGLA02G0277200, ORGLA02G0280100, ORGLA02G0281100, ORGLA02G0281200, ORGLA02G0281300, ORGLA02G0283200, ORGLA02G0283800, ORGLA02G0283900, ORGLA02G0284200, ORGLA02G0285200, ORGLA02G0285600, ORGLA02G0288300, ORGLA02G0288900, ORGLA02G0289900, ORGLA02G0293000, ORGLA02G0297600, ORGLA02G0298400, ORGLA02G0298900, ORGLA02G0299100, ORGLA02G0301400, ORGLA02G0304300, ORGLA02G0304700, ORGLA02G0307300, ORGLA02G0308400,
ORGLA02G0310000, ORGLA02G0311700, ORGLA02G0313000, ORGLA02G0314800, ORGLA02G0316100, ORGLA02G0318100, ORGLA02G0319600, ORGLA02G0320500, ORGLA02G0320600, ORGLA02G0321200, ORGLA02G0322400, ORGLA02G0325200, ORGLA02G0325500, ORGLA02G0326200, ORGLA02G0326300, ORGLA02G0327300, ORGLA02G0328200, ORGLA02G0329700, ORGLA02G0330100, ORGLA02G0330900, ORGLA02G0334900, ORGLA02G0335000, ORGLA02G0335200, ORGLA02G0336300, ORGLA02G0337100,
ORGLA02G0338000, ORGLA02G0339700, ORGLA02G0340200, ORGLA02G0341000, ORGLA02G0343200, ORGLA02G0344200, ORGLA02G0345900, ORGLA02G0348300, ORGLA02G0352100, ORGLA02G0353700, ORGLA02G0355900, ORGLA02G0357500, ORGLA02G0360100, ORGLA03G0000400, ORGLA03G0000800, ORGLA03G0001100, ORGLA03G0001600, ORGLA03G0002100, ORGLA03G0002200, ORGLA03G0003500, ORGLA03G0004400, ORGLA03G0005400, ORGLA03G0006700, ORGLA03G0006800, ORGLA03G0007200,
ORGLA03G0007600, ORGLA03G0008900, ORGLA03G0009900, ORGLA03G0011100, ORGLA03G0013200, ORGLA03G0014900, ORGLA03G0016300, ORGLA03G0016600, ORGLA03G0021400, ORGLA03G0021900, ORGLA03G0025500, ORGLA03G0026600, ORGLA03G0033500, ORGLA03G0034100, ORGLA03G0034300, ORGLA03G0036400, ORGLA03G0039700, ORGLA03G0040400, ORGLA03G0042300, ORGLA03G0043100, ORGLA03G0043500, ORGLA03G0043800, ORGLA03G0044000, ORGLA03G0044100, ORGLA03G0045100,
ORGLA03G0045200, ORGLA03G0045300, ORGLA03G0045500, ORGLA03G0045600, ORGLA03G0047100, ORGLA03G0047500, ORGLA03G0048000, ORGLA03G0049300, ORGLA03G0051800, ORGLA03G0052200, ORGLA03G0052400, ORGLA03G0055300, ORGLA03G0056300, ORGLA03G0059900, ORGLA03G0060000, ORGLA03G0064800, ORGLA03G0066400, ORGLA03G0070100, ORGLA03G0071400, ORGLA03G0072000, ORGLA03G0073900, ORGLA03G0075800, ORGLA03G0076200, ORGLA03G0076500, ORGLA03G0077000,
ORGLA03G0077800, ORGLA03G0078200, ORGLA03G0079200, ORGLA03G0079300, ORGLA03G0079600, ORGLA03G0079800, ORGLA03G0082900, ORGLA03G0083100, ORGLA03G0086200, ORGLA03G0086800, ORGLA03G0088700, ORGLA03G0088800, ORGLA03G0090300, ORGLA03G0090900, ORGLA03G0091600, ORGLA03G0091700, ORGLA03G0093800, ORGLA03G0094400, ORGLA03G0097300, ORGLA03G0100600, ORGLA03G0102800, ORGLA03G0104800, ORGLA03G0105200, ORGLA03G0106400, ORGLA03G0107400,
ORGLA03G0108100, ORGLA03G0108900, ORGLA03G0110200, ORGLA03G0111600, ORGLA03G0117400, ORGLA03G0121200, ORGLA03G0121300, ORGLA03G0122400, ORGLA03G0123800, ORGLA03G0125300, ORGLA03G0127300, ORGLA03G0127500, ORGLA03G0127600, ORGLA03G0131100, ORGLA03G0134800, ORGLA03G0135000, ORGLA03G0135800, ORGLA03G0136600, ORGLA03G0138800, ORGLA03G0141700, ORGLA03G0142000, ORGLA03G0143500, ORGLA03G0143600, ORGLA03G0143800, ORGLA03G0143900,
ORGLA03G0146500, ORGLA03G0146800, ORGLA03G0147400, ORGLA03G0147900, ORGLA03G0148800, ORGLA03G0149700, ORGLA03G0150500, ORGLA03G0151400, ORGLA03G0152600, ORGLA03G0152700, ORGLA03G0157100, ORGLA03G0157600, ORGLA03G0159300, ORGLA03G0161800, ORGLA03G0162900, ORGLA03G0164600, ORGLA03G0168000, ORGLA03G0169200, ORGLA03G0170900, ORGLA03G0171100, ORGLA03G0174000, ORGLA03G0174100, ORGLA03G0176100, ORGLA03G0177600, ORGLA03G0177800,
ORGLA03G0186000, ORGLA03G0186200, ORGLA03G0187600, ORGLA03G0188900, ORGLA03G0190100, ORGLA03G0191700, ORGLA03G0192100, ORGLA03G0192600, ORGLA03G0192900, ORGLA03G0193200, ORGLA03G0193500, ORGLA03G0194200, ORGLA03G0194300, ORGLA03G0194900, ORGLA03G0195500, ORGLA03G0196000, ORGLA03G0198400, ORGLA03G0199400, ORGLA03G0201500, ORGLA03G0203900, ORGLA03G0204100, ORGLA03G0204400, ORGLA03G0205100, ORGLA03G0205200, ORGLA03G0206900,
ORGLA03G0207100, ORGLA03G0207700, ORGLA03G0208800, ORGLA03G0211500, ORGLA03G0212300, ORGLA03G0212900, ORGLA03G0213100, ORGLA03G0214100, ORGLA03G0216800, ORGLA03G0216900, ORGLA03G0218500, ORGLA03G0219100, ORGLA03G0219900, ORGLA03G0222400, ORGLA03G0222900, ORGLA03G0223500, ORGLA03G0225600, ORGLA03G0226100, ORGLA03G0227900, ORGLA03G0229000, ORGLA03G0229100, ORGLA03G0230100, ORGLA03G0232800, ORGLA03G0233000, ORGLA03G0233600,
ORGLA03G0235100, ORGLA03G0235500, ORGLA03G0238200, ORGLA03G0239600, ORGLA03G0240100, ORGLA03G0242400, ORGLA03G0243300, ORGLA03G0244400, ORGLA03G0246100, ORGLA03G0246300, ORGLA03G0247100, ORGLA03G0247800, ORGLA03G0248900, ORGLA03G0250900, ORGLA03G0252400, ORGLA03G0252700, ORGLA03G0253300, ORGLA03G0255600, ORGLA03G0256300, ORGLA03G0256400, ORGLA03G0258200, ORGLA03G0258800, ORGLA03G0258900, ORGLA03G0263200, ORGLA03G0264000,
ORGLA03G0265300, ORGLA03G0266000, ORGLA03G0267700, ORGLA03G0269700, ORGLA03G0269900, ORGLA03G0271000, ORGLA03G0281000, ORGLA03G0281100, ORGLA03G0282700, ORGLA03G0282800, ORGLA03G0285600, ORGLA03G0285900, ORGLA03G0286400, ORGLA03G0286900, ORGLA03G0288600, ORGLA03G0289300, ORGLA03G0294400, ORGLA03G0295000, ORGLA03G0295400, ORGLA03G0296100, ORGLA03G0299100, ORGLA03G0299700, ORGLA03G0300000, ORGLA03G0300100, ORGLA03G0301000,
ORGLA03G0301100, ORGLA03G0304600, ORGLA03G0305300, ORGLA03G0307900, ORGLA03G0308000, ORGLA03G0308500, ORGLA03G0310200, ORGLA03G0310500, ORGLA03G0310800, ORGLA03G0311400, ORGLA03G0312900, ORGLA03G0313200, ORGLA03G0313500, ORGLA03G0314900, ORGLA03G0315000, ORGLA03G0316100, ORGLA03G0316500, ORGLA03G0316800, ORGLA03G0317300, ORGLA03G0317400, ORGLA03G0317600, ORGLA03G0318200, ORGLA03G0318800, ORGLA03G0319800, ORGLA03G0320400,
ORGLA03G0320500, ORGLA03G0320600, ORGLA03G0321500, ORGLA03G0322300, ORGLA03G0322700, ORGLA03G0324600, ORGLA03G0324700, ORGLA03G0325900, ORGLA03G0326700, ORGLA03G0327000, ORGLA03G0327100, ORGLA03G0328500, ORGLA03G0328700, ORGLA03G0329300, ORGLA03G0330000, ORGLA03G0331400, ORGLA03G0331500, ORGLA03G0333400, ORGLA03G0335000, ORGLA03G0336500, ORGLA03G0337200, ORGLA03G0337600, ORGLA03G0340000, ORGLA03G0340300, ORGLA03G0341900,
ORGLA03G0343800, ORGLA03G0346100, ORGLA03G0346200, ORGLA03G0347000, ORGLA03G0347100, ORGLA03G0349000, ORGLA03G0349500, ORGLA03G0349900, ORGLA03G0350000, ORGLA03G0350400, ORGLA03G0351100, ORGLA03G0352500, ORGLA03G0354900, ORGLA03G0355200, ORGLA03G0355800, ORGLA03G0357200, ORGLA03G0359700, ORGLA03G0360800, ORGLA03G0361300, ORGLA03G0361400, ORGLA03G0361700, ORGLA03G0362900, ORGLA03G0363000, ORGLA03G0363600, ORGLA03G0364500,
ORGLA03G0368000, ORGLA03G0368700, ORGLA03G0371100, ORGLA03G0371300, ORGLA03G0375300, ORGLA03G0375600, ORGLA03G0376200, ORGLA03G0378200, ORGLA03G0378400, ORGLA03G0378500, ORGLA03G0379400, ORGLA03G0380400, ORGLA03G0381100, ORGLA03G0381600, ORGLA03G0383100, ORGLA03G0383300, ORGLA03G0384000, ORGLA03G0384100, ORGLA03G0384700, ORGLA03G0384900, ORGLA03G0385000, ORGLA03G0385100, ORGLA03G0385400, ORGLA03G0386300, ORGLA03G0386600,
ORGLA03G0387700, ORGLA03G0387800, ORGLA03G0388000, ORGLA03G0388100, ORGLA03G0388200, ORGLA03G0390100, ORGLA03G0390300, ORGLA03G0391700, ORGLA03G0400400, ORGLA03G0400800, ORGLA03G0400900, ORGLA03G0401000, ORGLA03G0401800, ORGLA03G0402300, ORGLA03G0402900, ORGLA03G0403700, ORGLA03G0404400, ORGLA03G0404700, ORGLA03G0407300, ORGLA03G0408500, ORGLA03G0409300, ORGLA03G0409800, ORGLA03G0411700, ORGLA03G0413900, ORGLA03G0414500,
ORGLA04G0001400, ORGLA04G0001900, ORGLA04G0002400, ORGLA04G0002800, ORGLA04G0003400, ORGLA04G0004000, ORGLA04G0004100, ORGLA04G0004600, ORGLA04G0005600, ORGLA04G0006100, ORGLA04G0006900, ORGLA04G0007100, ORGLA04G0008200, ORGLA04G0008800, ORGLA04G0009500, ORGLA04G0009600, ORGLA04G0009700, ORGLA04G0009900, ORGLA04G0010600, ORGLA04G0011600, ORGLA04G0011900, ORGLA04G0013100, ORGLA04G0013400, ORGLA04G0013500, ORGLA04G0014400,
ORGLA04G0015300, ORGLA04G0017900, ORGLA04G0020600, ORGLA04G0022200, ORGLA04G0026600, ORGLA04G0026700, ORGLA04G0027100, ORGLA04G0027800, ORGLA04G0028600, ORGLA04G0033400, ORGLA04G0036900, ORGLA04G0038200, ORGLA04G0040800, ORGLA04G0043600, ORGLA04G0044000, ORGLA04G0044200, ORGLA04G0044800, ORGLA04G0045000, ORGLA04G0046900, ORGLA04G0047100, ORGLA04G0047200, ORGLA04G0048300, ORGLA04G0049100, ORGLA04G0051200, ORGLA04G0052700,
ORGLA04G0056300, ORGLA04G0056400, ORGLA04G0059000, ORGLA04G0063900, ORGLA04G0069700, ORGLA04G0069800, ORGLA04G0072300, ORGLA04G0072700, ORGLA04G0073700, ORGLA04G0074700, ORGLA04G0075900, ORGLA04G0077300, ORGLA04G0078400, ORGLA04G0080400, ORGLA04G0081200, ORGLA04G0081500, ORGLA04G0086100, ORGLA04G0087000, ORGLA04G0087800, ORGLA04G0089000, ORGLA04G0091400, ORGLA04G0091900, ORGLA04G0092000, ORGLA04G0092800, ORGLA04G0093800,
ORGLA04G0095200, ORGLA04G0095800, ORGLA04G0099300, ORGLA04G0099500, ORGLA04G0100300, ORGLA04G0100500, ORGLA04G0100600, ORGLA04G0100800, ORGLA04G0102700, ORGLA04G0103500, ORGLA04G0107900, ORGLA04G0108200, ORGLA04G0113000, ORGLA04G0117800, ORGLA04G0122000, ORGLA04G0122900, ORGLA04G0123000, ORGLA04G0124100, ORGLA04G0126300, ORGLA04G0128800, ORGLA04G0130000, ORGLA04G0130800, ORGLA04G0137100, ORGLA04G0139400, ORGLA04G0142800,
ORGLA04G0146100, ORGLA04G0146200, ORGLA04G0148400, ORGLA04G0151400, ORGLA04G0153900, ORGLA04G0156100, ORGLA04G0156900, ORGLA04G0158700, ORGLA04G0161200, ORGLA04G0162000, ORGLA04G0162600, ORGLA04G0166000, ORGLA04G0168500, ORGLA04G0171900, ORGLA04G0173500, ORGLA04G0173900, ORGLA04G0177000, ORGLA04G0177100, ORGLA04G0179000, ORGLA04G0181300, ORGLA04G0185700, ORGLA04G0189600, ORGLA04G0190000, ORGLA04G0190600, ORGLA04G0194300,
ORGLA04G0194700, ORGLA04G0195600, ORGLA04G0197400, ORGLA04G0197500, ORGLA04G0200000, ORGLA04G0201600, ORGLA04G0207600, ORGLA04G0208600, ORGLA04G0208900, ORGLA04G0210100, ORGLA04G0210500, ORGLA04G0210600, ORGLA04G0212900, ORGLA04G0213500, ORGLA04G0214100, ORGLA04G0214700, ORGLA04G0215600, ORGLA04G0215800, ORGLA04G0216500, ORGLA04G0218700, ORGLA04G0219900, ORGLA04G0220200, ORGLA04G0221300, ORGLA04G0221900, ORGLA04G0222800,
ORGLA04G0223000, ORGLA04G0223700, ORGLA04G0224000, ORGLA04G0224100, ORGLA04G0226400, ORGLA04G0227300, ORGLA04G0228400, ORGLA04G0230300, ORGLA04G0231400, ORGLA04G0231500, ORGLA04G0232900, ORGLA04G0233000, ORGLA04G0233200, ORGLA04G0234000, ORGLA04G0234600, ORGLA04G0235500, ORGLA04G0238000, ORGLA04G0239700, ORGLA04G0240100, ORGLA04G0241300, ORGLA04G0241500, ORGLA04G0242500, ORGLA04G0243100, ORGLA04G0243800, ORGLA04G0244000,
ORGLA04G0244300, ORGLA04G0245100, ORGLA04G0245600, ORGLA04G0246900, ORGLA04G0247000, ORGLA04G0247900, ORGLA04G0250600, ORGLA04G0251500, ORGLA04G0254300, ORGLA04G0254500, ORGLA04G0254600, ORGLA04G0254900, ORGLA04G0255100, ORGLA04G0256800, ORGLA04G0257200, ORGLA04G0258300, ORGLA04G0261900, ORGLA04G0263200, ORGLA04G0264100, ORGLA04G0264500, ORGLA04G0266400, ORGLA04G0266500, ORGLA04G0267400, ORGLA04G0269000, ORGLA04G0269100,
ORGLA04G0269400, ORGLA04G0270100, ORGLA04G0270400, ORGLA04G0270600, ORGLA04G0270900, ORGLA04G0272200, ORGLA04G0272400, ORGLA04G0274500, ORGLA04G0275900, ORGLA04G0276800, ORGLA04G0276900, ORGLA04G0277200, ORGLA04G0277300, ORGLA04G0277500, ORGLA04G0279400, ORGLA04G0280600, ORGLA05G0000800, ORGLA05G0001800, ORGLA05G0002000, ORGLA05G0003000, ORGLA05G0004800, ORGLA05G0005000, ORGLA05G0006400, ORGLA05G0007100, ORGLA05G0007700,
ORGLA05G0010200, ORGLA05G0010800, ORGLA05G0011000, ORGLA05G0011100, ORGLA05G0011200, ORGLA05G0011300, ORGLA05G0012200, ORGLA05G0012700, ORGLA05G0013200, ORGLA05G0013600, ORGLA05G0013700, ORGLA05G0014500, ORGLA05G0016600, ORGLA05G0016900, ORGLA05G0017400, ORGLA05G0017900, ORGLA05G0018900, ORGLA05G0019100, ORGLA05G0020100, ORGLA05G0020400, ORGLA05G0022200, ORGLA05G0023200, ORGLA05G0023300, ORGLA05G0023400, ORGLA05G0023700,
ORGLA05G0024100, ORGLA05G0024700, ORGLA05G0028800, ORGLA05G0029200, ORGLA05G0032600, ORGLA05G0033300, ORGLA05G0034600, ORGLA05G0035800, ORGLA05G0036500, ORGLA05G0037900, ORGLA05G0038400, ORGLA05G0038600, ORGLA05G0038800, ORGLA05G0039900, ORGLA05G0040000, ORGLA05G0040500, ORGLA05G0041000, ORGLA05G0042700, ORGLA05G0042900, ORGLA05G0044000, ORGLA05G0044400, ORGLA05G0044500, ORGLA05G0044700, ORGLA05G0047700, ORGLA05G0050100,
ORGLA05G0050600, ORGLA05G0051500, ORGLA05G0052200, ORGLA05G0053700, ORGLA05G0054500, ORGLA05G0054900, ORGLA05G0055500, ORGLA05G0055800, ORGLA05G0056300, ORGLA05G0057700, ORGLA05G0059400, ORGLA05G0059900, ORGLA05G0060200, ORGLA05G0060500, ORGLA05G0062700, ORGLA05G0066100, ORGLA05G0066900, ORGLA05G0068100, ORGLA05G0068500, ORGLA05G0069000, ORGLA05G0069200, ORGLA05G0070600, ORGLA05G0071600, ORGLA05G0072900, ORGLA05G0074900,
ORGLA05G0075100, ORGLA05G0076600, ORGLA05G0076700, ORGLA05G0077400, ORGLA05G0077800, ORGLA05G0080700, ORGLA05G0082800, ORGLA05G0086100, ORGLA05G0090700, ORGLA05G0091200, ORGLA05G0091500, ORGLA05G0091600, ORGLA05G0093800, ORGLA05G0096100, ORGLA05G0096800, ORGLA05G0097800, ORGLA05G0100200, ORGLA05G0102000, ORGLA05G0102200, ORGLA05G0102700, ORGLA05G0104600, ORGLA05G0104700, ORGLA05G0105200, ORGLA05G0106200, ORGLA05G0106400,
ORGLA05G0106700, ORGLA05G0109000, ORGLA05G0109900, ORGLA05G0110600, ORGLA05G0111000, ORGLA05G0111200, ORGLA05G0111500, ORGLA05G0112900, ORGLA05G0114300, ORGLA05G0115200, ORGLA05G0115600, ORGLA05G0118000, ORGLA05G0119900, ORGLA05G0121000, ORGLA05G0121800, ORGLA05G0121900, ORGLA05G0122200, ORGLA05G0123000, ORGLA05G0127200, ORGLA05G0129500, ORGLA05G0130700, ORGLA05G0131000, ORGLA05G0131100, ORGLA05G0131800, ORGLA05G0132800,
ORGLA05G0133000, ORGLA05G0134100, ORGLA05G0134300, ORGLA05G0136100, ORGLA05G0136600, ORGLA05G0137900, ORGLA05G0139400, ORGLA05G0139800, ORGLA05G0140100, ORGLA05G0140400, ORGLA05G0143600, ORGLA05G0145700, ORGLA05G0151700, ORGLA05G0154500, ORGLA05G0157200, ORGLA05G0160000, ORGLA05G0161300, ORGLA05G0163200, ORGLA05G0163500, ORGLA05G0163600, ORGLA05G0164700, ORGLA05G0167100, ORGLA05G0168300, ORGLA05G0169700, ORGLA05G0172900,
ORGLA05G0173500, ORGLA05G0174300, ORGLA05G0178200, ORGLA05G0179300, ORGLA05G0179600, ORGLA05G0180200, ORGLA05G0180800, ORGLA05G0182500, ORGLA05G0182700, ORGLA05G0182900, ORGLA05G0188500, ORGLA05G0189300, ORGLA05G0189900, ORGLA05G0190000, ORGLA05G0191400, ORGLA05G0192400, ORGLA05G0193000, ORGLA05G0193900, ORGLA05G0194800, ORGLA05G0196800, ORGLA05G0197200, ORGLA05G0199800, ORGLA05G0202200, ORGLA05G0202900, ORGLA05G0206400,
ORGLA05G0208100, ORGLA05G0208500, ORGLA05G0209700, ORGLA05G0209900, ORGLA05G0210900, ORGLA05G0211600, ORGLA05G0212200, ORGLA05G0212600, ORGLA05G0213900, ORGLA05G0214100, ORGLA05G0215900, ORGLA05G0216700, ORGLA05G0217000, ORGLA05G0218900, ORGLA05G0219100, ORGLA05G0220700, ORGLA05G0221200, ORGLA05G0222400, ORGLA05G0224800, ORGLA05G0226700, ORGLA05G0228300, ORGLA05G0233000, ORGLA05G0236300, ORGLA05G0236400, ORGLA05G0238000,
ORGLA05G0239700, ORGLA05G0240200, ORGLA05G0243200, ORGLA05G0243300, ORGLA05G0244800, ORGLA05G0245600, ORGLA05G0248000, ORGLA06G0000200, ORGLA06G0000600, ORGLA06G0001700, ORGLA06G0001900, ORGLA06G0002100, ORGLA06G0002700, ORGLA06G0003400, ORGLA06G0003500, ORGLA06G0004800, ORGLA06G0005600, ORGLA06G0005800, ORGLA06G0006300, ORGLA06G0006500, ORGLA06G0007100, ORGLA06G0008000, ORGLA06G0008100, ORGLA06G0008600, ORGLA06G0009000,
ORGLA06G0010700, ORGLA06G0012200, ORGLA06G0014200, ORGLA06G0015200, ORGLA06G0015900, ORGLA06G0016000, ORGLA06G0016500, ORGLA06G0016600, ORGLA06G0016800, ORGLA06G0017000, ORGLA06G0017100, ORGLA06G0018500, ORGLA06G0018800, ORGLA06G0018900, ORGLA06G0021100, ORGLA06G0022100, ORGLA06G0022700, ORGLA06G0023200, ORGLA06G0023600, ORGLA06G0023800, ORGLA06G0024600, ORGLA06G0024800, ORGLA06G0025200, ORGLA06G0025900, ORGLA06G0026500,
ORGLA06G0027000, ORGLA06G0027600, ORGLA06G0030400, ORGLA06G0030600, ORGLA06G0030900, ORGLA06G0031900, ORGLA06G0034200, ORGLA06G0037200, ORGLA06G0037500, ORGLA06G0039900, ORGLA06G0041700, ORGLA06G0043300, ORGLA06G0043800, ORGLA06G0043900, ORGLA06G0044400, ORGLA06G0045000, ORGLA06G0045700, ORGLA06G0048200, ORGLA06G0048800, ORGLA06G0050400, ORGLA06G0051200, ORGLA06G0051300, ORGLA06G0051400, ORGLA06G0051500, ORGLA06G0051700

Regulon: ORGLA06G0219100 targets
